One subsystem of AGORA2 Coprococcus eutactus ERR2221154, a genome-scale metabolic model of Coprococcus eutactus ERR2221154, version 2.01: 17 reactions and 19 genes.

reaction | equation | compartment | EC | gene rule | PMID
alcohol dehydrogenase (glycerol) | D-Glyceraldehyde + H+ + NADH <-> Glycerol + NAD+ | cytosol | 1.1.1.1 | ERR2221154.contigs.RAST.CDS.2503 | -
alcohol dehydrogenase (butanol) | butanol + NAD+ <-> Butanal + H+ + NADH | cytosol | 1.1.1.- | unknown gene and ERR2221154.contigs.RAST.CDS.1098 | -
Hydroxyacylglutathione Hydrolase | H2O + (R)-S-lactoylglutathionate(1-) -> Reduced glutathione + H+ + D-lactate | cytosol | 3.1.2.6 | ERR2221154.contigs.RAST.CDS.1169 | -
D-Lactate dehydrogenase irreversible | 2 Ferricytochrome c + D-lactate -> 2 Ferrocytochrome C + 2 H+ + Pyruvate | cytosol | 1.1.2.4, 1.1.2.5 | ERR2221154.contigs.RAST.CDS.711 | -
D-Lactate Dehydrogenase | D-lactate + NAD+ <-> H+ + NADH + Pyruvate | cytosol | 1.1.1.28 | ERR2221154.contigs.RAST.CDS.711 | -
pyruvate formate lyase | CoA + Pyruvate -> Acetyl-CoA + Formate | cytosol | 2.3.1.54 | ERR2221154.contigs.RAST.CDS.1346 or ERR2221154.contigs.RAST.CDS.1345 | -
Acetyl-CoA:carbon-dioxide ligase (ADP-forming) | Acetyl-CoA + Carboxybiotin-carboxyl-carrier protein -> Holocarboxylase (biotin covalent bound to Lys residue of apoC) + Malonyl-CoA | cytosol | 6.4.1.2 | (ERR2221154.contigs.RAST.CDS.2339 or ERR2221154.contigs.RAST.CDS.828) and ERR2221154.contigs.RAST.CDS.2339 | -
Pyruvate-flavodoxin oxidoreductase (EC 1.2.7.-) | Acetyl-CoA + CO2 + Reduced ferredoxin <-> CoA + Oxidized ferredoxin + H+ + Pyruvate | cytosol | 1.2.7.1 | ERR2221154.contigs.RAST.CDS.1674 or ERR2221154.contigs.RAST.CDS.1671 or ERR2221154.contigs.RAST.CDS.1672 or ERR2221154.contigs.RAST.CDS.1673 | -
phosphotransacetylase | Acetyl-CoA + phosphate <-> Acetyl phosphate + CoA | cytosol | 2.3.1.8 | ERR2221154.contigs.RAST.CDS.2471 | -
acetate kinase | Acetate + ATP <-> Acetyl phosphate + ADP | cytosol | 2.7.2.1 | ERR2221154.contigs.RAST.CDS.2470 | -
acylphosphatase (2) | Acetyl phosphate + H2O -> Acetate + H+ + phosphate | cytosol | 3.6.1.7 | ERR2221154.contigs.RAST.CDS.1487 | -
D-lactate dehydrogenase | D-lactate + Ubiquinone-8 -> Pyruvate + Ubiquinol-8 | cytosol | 1.1.2.4 | ERR2221154.contigs.RAST.CDS.711 | -
L-Lactate dehydrogenase, irreversible | 2 Ferricytochrome c + L-lactate -> 2 Ferrocytochrome C + 2 H+ + Pyruvate | cytosol | - | ERR2221154.contigs.RAST.CDS.26 | -
L-Lactate dehydrogenase (ubiquinone) | L-lactate + Ubiquinone-8 -> Pyruvate + Ubiquinol-8 | cytosol | 1.1.2.3 | ERR2221154.contigs.RAST.CDS.26 | -
L-Lactate dehydrogenase (menaquinone) | L-lactate + Menaquinone 8 -> Menaquinol 8 + Pyruvate | cytosol | 1.1.2.3 | ERR2221154.contigs.RAST.CDS.26 | -
Malic Enzyme (NADP) | L-malate + NADP+ -> CO2 + NADPH + Pyruvate | cytosol | 1.1.1.40 | ERR2221154.contigs.RAST.CDS.805 | -
Methylglyoxal Synthase | Dihydroxyacetone phosphate -> methylglyoxal + phosphate | cytosol | 4.2.3.3 | ERR2221154.contigs.RAST.CDS.499 or ERR2221154.contigs.RAST.CDS.2421 | -

Subsystem: Pyruvate metabolism